Glycine, serine and threonine metabolism in Copranaerobaculum intestinale
Subsystem of 2692629.3 (emmamglass/ProbioticsAndWomensHealth), a genome-scale metabolic model of Copranaerobaculum intestinale. It holds 16 reactions and 24 genes.
The model file names no subsystems; reactions are grouped by the subsystem or pathway that their identifiers have in BiGG, VMH, KEGG or MetaCyc, so a group may be only a fragment of its pathway.
Identifiers like fpl:Ferp_0598 are KEGG genes, often of other species, which seem to stand in for this genome's matching genes.

1. L-O-Phosphoserine phosphohydrolase, EC 3.1.3.3
   phosphoserine + H2O → Phosphate + L-Serine  (cytosol)
   Genes: fpl:Ferp_0598 or pcat:Pcatena_05720

2. L-Serine Ammonia-Lyase, EC 4.2.1.13, 4.3.1.17, 4.3.1.19
   L-Serine → NH3 + Pyruvate  (cytosol)
   Genes: ciu:G4D55_07130 or ciu:G4D55_11565 or tkr:C7K43_08895

3. Serine--Pyruvate Aminotransferase, EC 2.6.1.51
   Pyruvate + L-Serine ⇌ L-Alanine + Hydroxypyruvate  (cytosol)
   Genes: rbg:BG454_05610 or sthr:BXT84_08465

4. Serine--Glyoxylate Aminotransferase, EC 2.6.1.45
   Glyoxalate + L-Serine ⇌ Hydroxypyruvate + Glycine  (cytosol)
   Genes: rbg:BG454_05610 or sthr:BXT84_08465

5. Glycine Transaminase, EC 2.6.1.4, 2.6.1.44
   Glyoxalate + L-Glutamate ⇌ 2-Oxoglutarate + Glycine  (cytosol)
   Genes: rbg:BG454_05610 or sthr:BXT84_08465

6. L-2,4-diaminobutyrate:2-oxoglutarate 4-aminotransferase, EC 2.6.1.-, 2.6.1.76
   L-Glutamate + L-Aspartate4-semialdehyde ⇌ 2-Oxoglutarate + L-2,4-Diaminobutyrate  (cytosol)
   Genes: thk:CCZ27_04215 or mmob:F6R98_00885

7. 5,10-Methylenetetrahydrofolate:glycine hydroxymethyltransferase, EC 2.1.2.1
   L-Serine + Tetrahydrofolate ⇌ 5-10-Methylenetetrahydrofolate + H2O + Glycine  (cytosol)
   Genes: erb:A4V01_02945 or fnc:HMPREF0946_01282

8. Rxn0-5234.M.Chlamyexp.L-Allo-Threonine, EC 4.1.2.48, 4.1.2.49, 4.1.2.5
   L-Allothreonine ⇌ Glycine + Acetaldehyde  (cytosol)
   Genes: erb:A4V01_14665

9. Threonine Aldolase, EC 4.1.2.5
   L-Threonine ⇌ Glycine + Acetaldehyde  (cytosol)
   Genes: erb:A4V01_14665

10. D-Glycerate Dehydrogenase, EC 1.1.1.26, 1.1.1.29, 1.1.1.81
   NAD + Glycerate ⇌ NADH + H+ + Hydroxypyruvate  (cytosol)
   Genes: erb:A4V01_14820 or kro:BVG79_p1000110 or rob:CK5_11610

11. R09800, EC 3.5.4.44
   Ectoine + H2O ⇌ (2S)-2-acetamido-4-aminobutanoate  (cytosol)
   Genes: hli:HLI_13335 or boi:BLM15_05205 or hgi:ABY42_16910

12. L-serine dehydratase, EC 4.3.1.19
   L-Threonine → NH3 + 2-Oxobutyrate  (cytosol)
   Genes: ciu:G4D55_07130 or tkr:C7K43_08895

13. Aspartate Kinase, EC 2.7.2.4
   ATP + L-Aspartate ⇌ ADP + 4-Phospho-L-aspartate  (cytosol)
   Genes: ciu:G4D55_05310

14. Aspartate-Semialdehyde Dehydrogenase, EC 1.2.1.11
   4-Phospho-L-aspartate + NADPH + H+ ⇌ NADP + Phosphate + L-Aspartate4-semialdehyde  (cytosol)
   Genes: ciu:G4D55_16145 or kci:CKCE_0405 or axl:AXY_14470

15. Creatine amidinohydrolase, EC 3.5.3.3
   Creatine + H2O → Urea + Sarcosine  (cytosol)
   Genes: oat:OAN307_c09630

16. SARCOX-RXN, EC 1.5.3.1
   Sarcosine + H2O + O2 → H2O2 + Glycine + Formaldehyde  (cytosol)
   Genes: ctc:CTC_02435

Genes: thk:CCZ27_04215, mmob:F6R98_00885, ciu:G4D55_16145, kci:CKCE_0405, axl:AXY_14470, fpl:Ferp_0598, pcat:Pcatena_05720, hli:HLI_13335, boi:BLM15_05205, hgi:ABY42_16910, ciu:G4D55_07130, tkr:C7K43_08895, ciu:G4D55_11565, ctc:CTC_02435, rbg:BG454_05610, sthr:BXT84_08465, ciu:G4D55_05310, erb:A4V01_14820, kro:BVG79_p1000110, rob:CK5_11610, erb:A4V01_02945, fnc:HMPREF0946_01282, erb:A4V01_14665, oat:OAN307_c09630